methyl indole-3-acetate interconversion

Organism: Olea europaea var. sylvestris
Source: Oeuropaea_sylvestrisCyc enzyme list, placed on PMN pathways by enzyme name (computationally predicted pathway/genome database)

Reaction steps:
1. S-adenosyl-L-methionine + (indol-3-yl)acetate => methyl (indol-3-yl)acetate + S-adenosyl-L-homocysteine (EC 2.1.1.278; RXN-9825)
   enzyme: indole-3-acetate carboxyl methyltransferase, encoded by Oeu043589.1, Oeu013112.1
   follows step 2
2. methyl (indol-3-yl)acetate + H2O => (indol-3-yl)acetate + methanol (EC 3.1.1.1; RXN0A-10711)
   enzyme: Carboxylesterase, encoded by Oeu033399.1, Oeu062171.3, Oeu027959.3, Oeu021858.1, Oeu031536.1, Oeu058599.1, Oeu001385.1, Oeu064006.1, Oeu051785.2
   enzyme: carboxylesterase, encoded by Oeu047905.1, Oeu001986.1, Oeu046378.1, Oeu048816.1, Oeu014624.1, Oeu035874.1, Oeu008616.1, Oeu008619.1, Oeu030623.1, Oeu030254.1, Oeu010576.1, Oeu044714.1, Oeu025079.1, Oeu026240.1, Oeu035653.1, Oeu044712.1, Oeu056912.1, Oeu060994.1, Oeu044713.1, Oeu010579.1, Oeu029017.1, Oeu029021.1, Oeu057304.1, Oeu055003.1, Oeu001881.1, Oeu004027.2, Oeu004029.1, Oeu004034.1, Oeu025078.1, Oeu010575.1, Oeu025077.1, Oeu038098.1, Oeu039619.1, Oeu009033.1, Oeu009552.1, Oeu019675.1, Oeu029382.1, Oeu051652.1, Oeu048590.1, Oeu043248.1, Oeu003698.1, Oeu033305.1, Oeu047959.1, Oeu023405.1, Oeu003699.1, Oeu003701.2, Oeu007276.1, Oeu059469.1, Oeu026189.1, Oeu038406.1, Oeu007275.1, Oeu042052.1, Oeu047479.1, Oeu058754.2, Oeu015400.1, Oeu023472.2, Oeu002694.1, Oeu049168.1, Oeu049182.1, Oeu037052.1, Oeu024646.1, Oeu042595.1, Oeu037554.1, Oeu037558.1, Oeu037559.1, Oeu041500.1, Oeu013442.1, Oeu045354.1, Oeu008233.1

Genes (80): Oeu043589.1, Oeu013112.1, Oeu033399.1, Oeu062171.3, Oeu027959.3, Oeu047905.1, Oeu001986.1, Oeu021858.1, Oeu046378.1, Oeu048816.1, Oeu014624.1, Oeu035874.1, Oeu031536.1, Oeu058599.1, Oeu008616.1, Oeu008619.1, Oeu030623.1, Oeu030254.1, Oeu010576.1, Oeu044714.1, Oeu025079.1, Oeu026240.1, Oeu035653.1, Oeu044712.1, Oeu056912.1, Oeu060994.1, Oeu044713.1, Oeu010579.1, Oeu029017.1, Oeu029021.1, Oeu057304.1, Oeu055003.1, Oeu001881.1, Oeu004027.2, Oeu004029.1, Oeu004034.1, Oeu025078.1, Oeu010575.1, Oeu025077.1, Oeu038098.1, Oeu039619.1, Oeu009033.1, Oeu009552.1, Oeu019675.1, Oeu029382.1, Oeu051652.1, Oeu048590.1, Oeu043248.1, Oeu003698.1, Oeu033305.1, Oeu047959.1, Oeu023405.1, Oeu003699.1, Oeu003701.2, Oeu007276.1, Oeu059469.1, Oeu026189.1, Oeu038406.1, Oeu007275.1, Oeu042052.1, Oeu047479.1, Oeu058754.2, Oeu001385.1, Oeu015400.1, Oeu023472.2, Oeu002694.1, Oeu049168.1, Oeu049182.1, Oeu037052.1, Oeu024646.1, Oeu042595.1, Oeu037554.1, Oeu037558.1, Oeu037559.1, Oeu041500.1, Oeu064006.1, Oeu051785.2, Oeu013442.1, Oeu045354.1, Oeu008233.1

Identifier: PWY0A-6303
Synonyms: MeIAA interconversion; Methyl IAA biosynthesis; MeIAA biosynthesis
Pathway class: Auxin Biosynthesis
Linked pathways: (indol-3-yl)acetate -> indole-3-acetate biosynthesis II
Evidence in the reference record: experimental
References: PMID 16169896, 18467465, 19369216

Summary (from the reference record of this pathway):
Indole-3-acetic acid (IAA) is an abundant form of the potent phytohormone auxin. It affects many aspects of plant growth and development and also participates in responses to biotic and abiotic stimuli [PMID 15749753, 18541211]. IAA can be conjugated to a number of small molecules, including sugars and amino acids and it can be modified with additional functional groups, including a methyl group. All of these additions, including methylation, can affect the biological activity and biochemical properties of this important hormone [PMID 15749753]. The biological relevance of methyl IAA (MeIAA) is still under investigation. The addition of a methyl group to IAA converts it from an acid to a nonpolar compound and should enable it to cross membranes more easily. [PMID 18467465]. Some experiments suggest that MeIAA is an inactive form of IAA [PMID 18467465]. On the other hand, several studies have shown that the exogenous application of MeIAA can cause auxin-like phenotypic changes in plants, and, in some cases, the phenotypes are even stronger than when IAA is applied directly [PMID 16169896, 17926040]. Therefore, if MeIAA is inactive, this suggests that plants must have adequate levels of MeIAA methylesterase activity to convert exogenously applied MeIAA to IAA. Endogenous MeIAA, like methyl salicylate [PMID 17916738], may be a transport form of the hormone that is moved from its site of production to a site of auxin activity and then transformed into active IAA by methylesterases [PMID 18467465]. MeIAA is difficult to detect in plants [PMID 16169896, 18467465], and this compound only accumulates at very low levels in Arabidopsis [PMID 18367217] however it has been observed in a number of plant species (catalogued in KNApSAcK). In addition, the phenotypic effects caused by changes the levels of IAMT or MES activity in plants argue that this pathway is important for normal plant growth and development [PMID 16169896, 18467465]. Additional work will be needed to clarify the biological role of MeIAA and to identify the taxonomic distribution of this pathway that can reversibly methylate an important regulator of plant growth, development, and environmental response. Please note: Neither MeIAA nor MeIAA methylesterase activity have been experimentally verified in Populus trichocarpa or Picea glauca even though both have active IAA methyltransferases [PMID 17499822, 19369216]. However, it seems likely that the back reaction occurs. Notably, Populus trichocarpa and other Picea species do have predicted proteins with high similarity to the MeIAA methylesterase from Arabidopsis.
